Organism: Saccharopolyspora terrae. Proteins placed by automatic annotation (unreviewed entries).

Sub-pathway: (S)-malate from isocitrate
Step 2 of 2: malate synthase (EC 2.3.3.9). Genes: aceB (E1181_19945, A0A4R4VMN0)
  glyoxylate + acetyl-CoA + H2O = (S)-malate + CoA + H(+) [RHEA:18181]

Pathway: glyoxylate cycle (carbohydrate metabolism) in Saccharopolyspora terrae.
